Cell wall organisation > cellulose > cellulose-hemicellulose network assembly > regulatory protein (KOBITO)
Saccharum spontaneum, MapMan bin assignment (PLAZA 5.0)

Identifier: 21.1.2.3
Parent bin: Cell wall organisation > cellulose > cellulose-hemicellulose network assembly

Genes assigned to this bin (7):
- Sspon.03G0024950-1A
- Sspon.01G0015560-2B
- Sspon.03G0024950-4D
- Sspon.01G0015560-1A
- Sspon.03G0024950-2B
- Sspon.01G0015560-3D
- Sspon.03G0024950-3C
